Organism: Desulfoglaeba alkanexedens ALDC. Proteins placed by automatic annotation (unreviewed entries).

Sub-pathway: D-alanine from L-alanine
Step 1 of 1: alanine racemase (EC 5.1.1.1). Genes: alr (FDQ92_01285, A0A4V1ERA4)
  L-alanine = D-alanine [RHEA:20249]

Pathway: D-alanine biosynthesis (amino-acid biosynthesis) in Desulfoglaeba alkanexedens ALDC.
